Clusters of the STRING functional association network
Organism: Oryza sativa Japonica Group

Zinc ion transport: A0A0P0W8Q3, A0A0P0XB79, ZIP4, MTP5, Q5W6X5_ORYSJ, ZIP10, Q6H7N1_ORYSJ, Q6K961_ORYSJ, ZIP7, ZIP6, Q6YSC5_ORYSJ, Q7X8J0_ORYSJ, ZIP2, MTP8, ZIP1, MTP7
Cation efflux family, and Cellular zinc ion homeostasis: A0A0P0W8Q3, Q6H7N1_ORYSJ, Q6K961_ORYSJ, Q6YSC5_ORYSJ, MTP8, MTP7
Zinc/iron permease: ZIP4, Q5W6X5_ORYSJ, ZIP7, ZIP6, ZIP2, ZIP1
Calmodulin binding protein, C-terminal domain, and Gnk2-homologous domain superfamily: CRK6, Q10N97_ORYSJ, Q2QNS3_ORYSJ, OsJ_005771, Q851U1_ORYSJ
Copper transport, and Iron import into cell: COPT4, COPT2, COPT5.1, SPL9, Q6Z3X4_ORYSJ, YSL9
Mixed, incl. Iron ion homeostasis, and Nicotianamine synthase: BHLH156, A0A0P0WPZ3, NAS3, Q0D6L9_ORYSJ, Q0DNS7_ORYSJ, NAS1, IRO2, Q10J01_ORYSJ, IRO3, NAS2, MTP4, BHLH133, NRAMP4, Q5Z739_ORYSJ, NRAMP3, VIT2, YSL15, YSL2, VIT1, tom1, CCC1, IDEF1, Q6ZKI8_ORYSJ, IRT1, Q75LM0_ORYSJ, CAX1a, YSL6, OsMYC1, Q84SC5_ORYSJ, OsHRZ1
Mixed, incl. Iron transport, and Nicotianamine synthase: BHLH156, NAS3, NAS1, IRO2, IRO3, NAS2, MTP4, BHLH133, NRAMP4, Q5Z739_ORYSJ, NRAMP3, VIT2, YSL15, YSL2, VIT1, tom1, CCC1, IDEF1, IRT1, CAX1a, YSL6, OsHRZ1
Mixed, incl. Nicotianamine synthase, and Cellular response to iron ion starvation: BHLH156, NAS3, NAS1, IRO2, IRO3, NAS2, VIT2, YSL15, YSL2, tom1, IDEF1, IRT1, OsHRZ1
Mixed, incl. Nicotianamine synthase protein, and VHS domain: NAS1, NAS2, YSL15, tom1, IDEF1, IRT1
Iron transport, and SLC12A transporter family: NRAMP4, NRAMP3, VIT1, CCC1, CAX1a, YSL6
Mixed, incl. CGLD27-like, and Hemerythrin-like: A0A0P0WPZ3, Q0DNS7_ORYSJ, Q10J01_ORYSJ, Q75LM0_ORYSJ, OsMYC1
Mixed, incl. Ferric-chelate reductase (NADH) activity, and Metal-nicotianamine transporter YSL-like: A0A0P0WE87, Q651L0_ORYSJ, YSL17, Q6ZD84_ORYSJ, Q8LIR5_ORYSJ
Mixed, incl. rRNA processing/ribosome biogenesis, and Nodulin-like: B7EZJ3_ORYSJ, Q0DHC7_ORYSJ, Q0DJE5_ORYSJ, Q2QQG1_ORYSJ, Q6Z275_ORYSJ, Q6ZIG6_ORYSJ, Q7G2B3_ORYSJ, Q8H451_ORYSJ, Q8L4S1_ORYSJ, Q8LQU3_ORYSJ, Q94D97_ORYSJ
Mixed, incl. rRNA processing/ribosome biogenesis, and Pentacotripeptide-repeat region of PRORP: B7EZJ3_ORYSJ, Q0DJE5_ORYSJ, Q6ZIG6_ORYSJ, Q7G2B3_ORYSJ, Q8L4S1_ORYSJ, Q8LQU3_ORYSJ
Mostly uncharacterized, incl. HORMA domain, and Transcription factor ILR3-like: A0A0P0V6B0, A0A0P0V7H2, A0A0P0VBN0, A0A0P0VUC9, A0A0P0VVZ9, A0A0P0X2F6, A0A0P0XXD6, A0A0P0XXJ5, A0A0P0Y403, A3AWZ0_ORYSJ, Q0DFD6_ORYSJ, Q0IVN4_ORYSJ, Q0J7V4_ORYSJ, Q0JN91_ORYSJ, GATA18, Q2QN25_ORYSJ, Q5VRF2_ORYSJ, Q6ERI5_ORYSJ, Q6ZGM4_ORYSJ, Q7XC47_ORYSJ, BGLU11, REL2
Mostly uncharacterized, incl. HORMA domain, and Transcription factor ILR3-like: A0A0P0V6B0, A0A0P0V7H2, A0A0P0VBN0, A0A0P0VUC9, A0A0P0VVZ9, A0A0P0X2F6, A0A0P0Y403, A3AWZ0_ORYSJ, Q0DFD6_ORYSJ, Q0J7V4_ORYSJ, Q0JN91_ORYSJ, GATA18, Q2QN25_ORYSJ, Q5VRF2_ORYSJ, Q6ERI5_ORYSJ, Q6ZGM4_ORYSJ, BGLU11
Mostly uncharacterized, incl. HORMA domain, and Transcription factor ILR3-like: A0A0P0V6B0, A0A0P0V7H2, A0A0P0VBN0, A0A0P0VUC9, A0A0P0Y403, A3AWZ0_ORYSJ, Q0DFD6_ORYSJ, Q0J7V4_ORYSJ, GATA18, Q5VRF2_ORYSJ, Q6ZGM4_ORYSJ
Mixed, incl. HORMA domain, and Transcription factor ILR3-like: A0A0P0VUC9, A3AWZ0_ORYSJ, Q0J7V4_ORYSJ, GATA18, Q6ZGM4_ORYSJ
Mixed, incl. Late embryogenesis abundant protein, LEA_3 subgroup, and Basic helix-loop-helix (bHLH) transcription factors ALC-like, plant: A0A0P0VVZ9, A0A0P0X2F6, Q0JN91_ORYSJ, Q2QN25_ORYSJ, Q6ERI5_ORYSJ, BGLU11
Mixed, incl. Galactolipase activity, and Protein BRANCHLESS TRICHOME-like: A0A0P0XXD6, A0A0P0XXJ5, Q0IVN4_ORYSJ, Q7XC47_ORYSJ, REL2
Iron-sulfur cluster assembly, and Glutaredoxin, PICOT-like: A0A0P0VAX3, A0A0P0VCI6, A0A0P0VK15, A0A0P0W0G1, B7F661_ORYSJ, OsJ_03112, C7J8M5_ORYSJ, Q0DVI1_ORYSJ, Q0DZS7_ORYSJ, Q0INV6_ORYSJ, Q0IU70_ORYSJ, GRXS11, Q0J724_ORYSJ, Q0JAJ1_ORYSJ, HCF101, GRXS4, GRXS1, Q10CV7_ORYSJ, Q10MC1_ORYSJ, Q10PW0_ORYSJ, Q10RM2_ORYSJ, Q2QMU3_ORYSJ, Q2QQS4_ORYSJ, Q2QRM4_ORYSJ, GRXS12, Q5JL61_ORYSJ, P0469E05.32, Q5VP48_ORYSJ, Q5WMY1_ORYSJ, Q5Z8I4_ORYSJ, Q5ZAV6_ORYSJ, Q5ZDZ8_ORYSJ, MCSU3, Q657Z2_ORYSJ, Q67VQ4_ORYSJ, Q69LJ8_ORYSJ, Q6AUN9_ORYSJ, Q6ERL4_ORYSJ, Q6K258_ORYSJ, Q6L536_ORYSJ, Q6YVM7_ORYSJ, Q6ZBH4_ORYSJ, Q6ZEY8_ORYSJ, OJ1611_C08.26, Q7X7K8_ORYSJ, Q7XEU6_ORYSJ, Q7XIU2_ORYSJ, OsJ_16663, DRE21_ORYSJ, Q7Y0C6_ORYSJ, NIFU1, GRXS7, Q8H8N1_ORYSJ, ISU1, Q941V2_ORYSJ
Iron-sulfur cluster assembly, and Glutaredoxin, PICOT-like: A0A0P0VAX3, A0A0P0VK15, B7F661_ORYSJ, OsJ_03112, C7J8M5_ORYSJ, Q0DZS7_ORYSJ, Q0INV6_ORYSJ, Q0IU70_ORYSJ, GRXS11, Q0J724_ORYSJ, Q0JAJ1_ORYSJ, GRXS4, GRXS1, Q10CV7_ORYSJ, Q10MC1_ORYSJ, Q10PW0_ORYSJ, Q10RM2_ORYSJ, Q2QMU3_ORYSJ, Q2QQS4_ORYSJ, Q2QRM4_ORYSJ, GRXS12, Q5JL61_ORYSJ, P0469E05.32, Q5VP48_ORYSJ, Q5WMY1_ORYSJ, Q5Z8I4_ORYSJ, Q5ZAV6_ORYSJ, Q5ZDZ8_ORYSJ, MCSU3, Q657Z2_ORYSJ, Q67VQ4_ORYSJ, Q69LJ8_ORYSJ, Q6AUN9_ORYSJ, Q6ERL4_ORYSJ, Q6K258_ORYSJ, Q6YVM7_ORYSJ, Q6ZBH4_ORYSJ, Q6ZEY8_ORYSJ, OJ1611_C08.26, Q7X7K8_ORYSJ, Q7XEU6_ORYSJ, Q7XIU2_ORYSJ, OsJ_16663, DRE21_ORYSJ, Q7Y0C6_ORYSJ, NIFU1, GRXS7, Q8H8N1_ORYSJ, ISU1, Q941V2_ORYSJ
Iron-sulfur cluster assembly, and Prosthetic group metabolic process: A0A0P0VK15, C7J8M5_ORYSJ, Q0INV6_ORYSJ, Q0IU70_ORYSJ, Q0J724_ORYSJ, GRXS4, Q10MC1_ORYSJ, Q2QMU3_ORYSJ, Q2QQS4_ORYSJ, Q2QRM4_ORYSJ, Q5VP48_ORYSJ, Q5WMY1_ORYSJ, Q5Z8I4_ORYSJ, Q5ZAV6_ORYSJ, Q5ZDZ8_ORYSJ, MCSU3, Q657Z2_ORYSJ, Q69LJ8_ORYSJ, Q6AUN9_ORYSJ, Q6ERL4_ORYSJ, Q6ZBH4_ORYSJ, Q7XEU6_ORYSJ, Q7XIU2_ORYSJ, Q7Y0C6_ORYSJ, NIFU1, ISU1, Q941V2_ORYSJ
Mitochondrial iron-sulfur cluster biogenesis, and Cysteine desulfurase: A0A0P0VK15, Q0INV6_ORYSJ, Q0J724_ORYSJ, GRXS4, Q2QQS4_ORYSJ, Q2QRM4_ORYSJ, Q5VP48_ORYSJ, Q5WMY1_ORYSJ, Q5Z8I4_ORYSJ, Q5ZAV6_ORYSJ, Q657Z2_ORYSJ, Q69LJ8_ORYSJ, Q6AUN9_ORYSJ, Q6ERL4_ORYSJ, Q7XEU6_ORYSJ, Q7XIU2_ORYSJ, ISU1
[2Fe-2S] cluster assembly, and Iron incorporation into metallo-sulfur cluster: A0A0P0VK15, Q0INV6_ORYSJ, Q0J724_ORYSJ, Q2QRM4_ORYSJ, Q5VP48_ORYSJ, Q5ZAV6_ORYSJ, Q6AUN9_ORYSJ, Q6ERL4_ORYSJ, Q7XIU2_ORYSJ, ISU1
[2Fe-2S] cluster assembly, and Iron incorporation into metallo-sulfur cluster: Q0J724_ORYSJ, Q5ZAV6_ORYSJ, Q6AUN9_ORYSJ, Q6ERL4_ORYSJ, Q7XIU2_ORYSJ
[2Fe-2S] cluster assembly, and Cysteine desulfurase: A0A0P0VK15, Q0INV6_ORYSJ, Q2QRM4_ORYSJ, Q5VP48_ORYSJ, ISU1
Mixed, incl. SUF system FeS cluster assembly, SufBD, and Mo-molybdopterin cofactor sulfurase activity: C7J8M5_ORYSJ, Q0IU70_ORYSJ, Q2QMU3_ORYSJ, Q5ZDZ8_ORYSJ, Q6ZBH4_ORYSJ, Q941V2_ORYSJ
Iron-sulfur cluster assembly, and BolA protein: A0A0P0VAX3, B7F661_ORYSJ, Q0DZS7_ORYSJ, GRXS11, Q0JAJ1_ORYSJ, GRXS1, Q10CV7_ORYSJ, Q10PW0_ORYSJ, Q10RM2_ORYSJ, GRXS12, Q5JL61_ORYSJ, Q67VQ4_ORYSJ, Q6K258_ORYSJ, Q6YVM7_ORYSJ, Q6ZEY8_ORYSJ, Q7X7K8_ORYSJ, OsJ_16663, DRE21_ORYSJ, GRXS7, Q8H8N1_ORYSJ
BolA protein, and Glutaredoxin, PICOT-like: A0A0P0VAX3, GRXS11, GRXS1, Q10PW0_ORYSJ, Q10RM2_ORYSJ, GRXS12, Q67VQ4_ORYSJ, Q6K258_ORYSJ, Q7X7K8_ORYSJ, DRE21_ORYSJ, GRXS7
BolA protein, and Glutaredoxin, PICOT-like: A0A0P0VAX3, Q10RM2_ORYSJ, GRXS12, Q67VQ4_ORYSJ, GRXS7
CIA complex, and MIP18 family: Q0JAJ1_ORYSJ, Q10CV7_ORYSJ, Q6YVM7_ORYSJ, Q6ZEY8_ORYSJ, Q8H8N1_ORYSJ
Iron-sulfur protein NUBPL-like, and Histidine catabolism: A0A0P0VCI6, A0A0P0W0G1, Q0DVI1_ORYSJ, HCF101, Q6L536_ORYSJ
Molybdenum cofactor biosynthesis, and Protein ufmylation: A0A0P0VF26, A0A0P0VJP7, A0A0P0WV00, A0A0P0WWT7, MOCS3, OsJ_16906, C7J0Y1_ORYSJ, URM1, Q0E297_ORYSJ, Q0E4S8_ORYSJ, Q2QQ49_ORYSJ, Q5N9Q6_ORYSJ, IAA20, Q5Z9Z1_ORYSJ, Q6H7A7_ORYSJ, OsJ_06853, IAA9, OsJ_006938, MOCS2, Q7XTF2_ORYSJ, OsJ_22784, UFC1_ORYSJ, P0483G10.25
Molybdenum cofactor biosynthesis, and Molybdopterin synthase/thiamin biosynthesis sulphur carrier, beta-grasp: A0A0P0VF26, A0A0P0VJP7, A0A0P0WV00, A0A0P0WWT7, MOCS3, C7J0Y1_ORYSJ, URM1, Q0E297_ORYSJ, Q0E4S8_ORYSJ, Q2QQ49_ORYSJ, Q5N9Q6_ORYSJ, IAA20, Q6H7A7_ORYSJ, IAA9, OsJ_006938, MOCS2, Q7XTF2_ORYSJ
Molybdopterin synthase complex, and Molybdenum cofactor biosynthesis: A0A0P0VJP7, MOCS3, C7J0Y1_ORYSJ, Q0E297_ORYSJ, Q0E4S8_ORYSJ, Q2QQ49_ORYSJ, Q5N9Q6_ORYSJ, IAA20, OsJ_006938, MOCS2, Q7XTF2_ORYSJ
Molybdenum cofactor biosynthesis, and Cyclic pyranopterin monophosphate synthase activity: MOCS3, C7J0Y1_ORYSJ, Q2QQ49_ORYSJ, MOCS2, Q7XTF2_ORYSJ
Protein ufmylation: OsJ_16906, Q5Z9Z1_ORYSJ, OsJ_06853, OsJ_22784, UFC1_ORYSJ, P0483G10.25
Lipoic acid metabolism, and Tricarboxylic acid biosynthetic process: A0A0P0W0K9, A0A0P0W0P6, A0A0P0XKQ4, Q0ILX1_ORYSJ, Q10M64_ORYSJ, Q2QMP8_ORYSJ, LIP1P-1, LIP1P-2, LPLA, Q6Z9X3_ORYSJ, LIP1-2
Lipoic acid metabolism: Q10M64_ORYSJ, Q2QMP8_ORYSJ, LIP1P-2, LPLA, Q6Z9X3_ORYSJ, LIP1-2
